MapMan bin: Protein modification > targeting peptide maturation > mitochondrion > IMP inner mitochondrial membrane signal peptidase heterodimer > component IMP1
Species: Lotus japonicus
Database: MapMan bin assignment (MapMan store resource 543)
Identifier: 18.11.2.1.1
Parent bin: Protein modification > targeting peptide maturation > mitochondrion > IMP inner mitochondrial membrane signal peptidase heterodimer

Genes assigned to this bin (2):
- lotjagi3g1v0255600
- lotjagi3g1v0317000
